Organism: Homo sapiens

Components:
- VWA5A (von Willebrand factor A domain-containing protein 5A, UniProt O00534)
- SH2B2 (SH2B adapter protein 2, UniProt O14492)
- IRF6 (Interferon regulatory factor 6, UniProt O14896)
- PRPSAP2 (Phosphoribosyl pyrophosphate synthase-associated protein 2, UniProt O60256)
- NMT2 (Glycylpeptide N-tetradecanoyltransferase 2, UniProt O60551)
- JRK (Jerky protein homolog, UniProt O75564)
- PRPS2 (Ribose-phosphate pyrophosphokinase 2, UniProt P11908)
- PRPS1L1 (Ribose-phosphate pyrophosphokinase 3, UniProt P21108)
- PRPS1 (Ribose-phosphate pyrophosphokinase 1, UniProt P60891)
- KLF5 (Krueppel-like factor 5, UniProt Q13887)
- PRPSAP1 (Phosphoribosyl pyrophosphate synthase-associated protein 1, UniProt Q14558)
- ELF2 (ETS-related transcription factor Elf-2, UniProt Q15723)
- SRGAP1 (SLIT-ROBO Rho GTPase-activating protein 1, UniProt Q7Z6B7)
- SFTPA2 (Pulmonary surfactant-associated protein A2, UniProt Q8IWL1)
- CDCA7 (Cell division cycle-associated protein 7, UniProt Q9BWT1)
- ACSS2 (Acetyl-coenzyme A synthetase, cytoplasmic, UniProt Q9NR19)
- GMIP (GEM-interacting protein, UniProt Q9P107)
- IVNS1ABP (Influenza virus NS1A-binding protein, UniProt Q9Y6Y0)

hu.MAP: huMAP3_12561.1
Evidence: machine learning method evidence used in automatic assertion (ECO:0008004)

Complex: Predicted complex ACSS2-CDCA7-ELF2-GMIP and others
Complex Portal accession: CPX-12829